Glycerophospholipid metabolism - Bradyrhizobium quebecense
KEGG pathway bqb00564
Organism: Bradyrhizobium quebecense (Prokaryotes > Bacteria > Alphaproteobacteria > Bradyrhizobium)
Derived from the reference map by orthology, which does not show that the pathway is active here.
Class: Metabolism > Lipid metabolism

## Phosphatidylcholine (PC) biosynthesis, PE => PC (module M00091, complete in this genome)
1. Phosphatidylethanolamine => Phosphatidyl-N-methylethanolamine. S-Adenosyl-L-methionine + Phosphatidylethanolamine <=> S-Adenosyl-L-homocysteine + Phosphatidyl-N-methylethanolamine (R02056, EC 2.1.1.17). Catalysed by phosphatidylethanolamine/phosphatidyl-N-methylethanolamine N-methyltransferase: J4P68_0000645, J4P68_0008830, J4P68_0017945, J4P68_0019505, J4P68_0027260.
2. Phosphatidyl-N-methylethanolamine => Phosphatidyl-N-dimethylethanolamine. S-Adenosyl-L-methionine + Phosphatidyl-N-methylethanolamine <=> S-Adenosyl-L-homocysteine + Phosphatidyl-N-dimethylethanolamine (R03424, EC 2.1.1.71). Catalysed by phosphatidylethanolamine/phosphatidyl-N-methylethanolamine N-methyltransferase: J4P68_0000645, J4P68_0008830, J4P68_0017945, J4P68_0019505, J4P68_0027260.
3. Phosphatidyl-N-dimethylethanolamine => Phosphatidylcholine. S-Adenosyl-L-methionine + Phosphatidyl-N-dimethylethanolamine <=> S-Adenosyl-L-homocysteine + Phosphatidylcholine (R01320, EC 2.1.1.71). Catalysed by phosphatidylethanolamine/phosphatidyl-N-methylethanolamine N-methyltransferase: J4P68_0000645, J4P68_0008830, J4P68_0017945, J4P68_0019505, J4P68_0027260.

## Phosphatidylethanolamine (PE) biosynthesis, PA => PS => PE (module M00093, complete in this genome)
1. Phosphatidate => CDP-diacylglycerol. CTP + Phosphatidate <=> Diphosphate + CDP-diacylglycerol (R01799, EC 2.7.7.41). Catalysed by phosphatidate cytidylyltransferase: J4P68_0000860.
2. CDP-diacylglycerol => Phosphatidylserine. CDP-diacylglycerol + L-Serine <=> CMP + Phosphatidylserine (R01800, EC 2.7.8.8). Catalysed by CDP-diacylglycerol---serine O-phosphatidyltransferase: pssA (J4P68_0035370).
3. Phosphatidylserine => Phosphatidylethanolamine. Phosphatidylserine <=> Phosphatidylethanolamine + CO2 (R02055, EC 4.1.1.65). Catalysed by phosphatidylserine decarboxylase: asd (J4P68_0008815), J4P68_0035365.

## Further reactions
  1,2-Diacyl-sn-glycerol => Phosphatidate. ATP + 1,2-Diacyl-sn-glycerol <=> ADP + Phosphatidate (R02240, EC 2.7.1.107). Catalysed by diacylglycerol kinase (ATP): J4P68_0035315.
  Phosphatidylcholine => Choline phosphate + 1,2-Diacyl-sn-glycerol. Phosphatidylcholine + H2O <=> 1,2-Diacyl-sn-glycerol + Choline phosphate (R01312, EC 3.1.4.3). Catalysed by phospholipase C: J4P68_0002420.
  sn-Glycero-3-phosphocholine => sn-Glycerol 3-phosphate + Choline. sn-Glycero-3-phosphocholine + H2O <=> Choline + sn-Glycerol 3-phosphate (R01030, EC 3.1.4.46). Catalysed by glycerophosphoryl diester phosphodiesterase: J4P68_0008895, J4P68_0037590.
  sn-Glycerol 3-phosphate <=> Glycerone phosphate. sn-Glycerol 3-phosphate + NAD+ <=> Glycerone phosphate + NADH + H+ (R00842, EC 1.1.1.94). Catalysed by glycerol-3-phosphate dehydrogenase (NAD(P)+): J4P68_0018925.
  1-Acyl-sn-glycerol 3-phosphate => Phosphatidate. Phosphatidate + CoA <=> 1-Acyl-sn-glycerol 3-phosphate + Acyl-CoA (R02241, EC 2.3.1.51). Catalysed by 1-acyl-sn-glycerol-3-phosphate acyltransferase: J4P68_0014710.
  sn-Glycerol 3-phosphate <=> Glycerone phosphate. sn-Glycerol 3-phosphate + NADP+ <=> Glycerone phosphate + NADPH + H+ (R00844, EC 1.1.1.94). Catalysed by glycerol-3-phosphate dehydrogenase (NAD(P)+): J4P68_0018925.
  sn-Glycerol 3-phosphate <=> Glycerone phosphate. sn-Glycerol 3-phosphate + FAD <=> Glycerone phosphate + FADH2 (R00848, EC 1.1.5.3). Catalysed by glycerol-3-phosphate dehydrogenase: J4P68_0014085, glpD (J4P68_0028890).
  sn-Glycerol 3-phosphate => 1-Acyl-sn-glycerol 3-phosphate. Acyl phosphate + sn-Glycerol 3-phosphate <=> 1-Acyl-sn-glycerol 3-phosphate + Orthophosphate (R12241, EC 2.3.1.275). Catalysed by acyl phosphate:glycerol-3-phosphate acyltransferase: plsY (J4P68_0002065), plsY (J4P68_0003460).
  Phosphatidylethanolamine => Ethanolamine phosphate + 1,2-Diacyl-sn-glycerol. Phosphatidylethanolamine + H2O <=> 1,2-Diacyl-sn-glycerol + Ethanolamine phosphate (R02052, EC 3.1.4.3). Catalysed by phospholipase C: J4P68_0002420.
  Ethanolamine <=> Acetaldehyde. Ethanolamine <=> Acetaldehyde + Ammonia (R00749, EC 4.3.1.7). Catalysed by ethanolamine ammonia-lyase large subunit: J4P68_0032115, J4P68_0035090; ethanolamine ammonia-lyase small subunit: eutC (J4P68_0032125), eutC (J4P68_0035095).
  sn-Glycero-3-phosphoethanolamine => Ethanolamine + sn-Glycerol 3-phosphate. sn-Glycero-3-phosphoethanolamine + H2O <=> Ethanolamine + sn-Glycerol 3-phosphate (R01470, EC 3.1.4.46). Catalysed by glycerophosphoryl diester phosphodiesterase: J4P68_0008895, J4P68_0037590.
  2-Acyl-sn-glycero-3-phosphoethanolamine => Phosphatidylethanolamine. Acyl-[acyl-carrier protein] + 2-Acyl-sn-glycero-3-phosphoethanolamine <=> Acyl-carrier protein + Phosphatidylethanolamine (R04864, EC 2.3.1.40). Catalysed by acyl-[acyl-carrier-protein]-phospholipid O-acyltransferase / long-chain-fatty-acid--[acyl-carrier-protein] ligase: J4P68_0021410.
  CDP-diacylglycerol => Phosphatidylglycerophosphate. CDP-diacylglycerol + sn-Glycerol 3-phosphate <=> CMP + Phosphatidylglycerophosphate (R01801, EC 2.7.8.5). Catalysed by CDP-diacylglycerol---glycerol-3-phosphate 3-phosphatidyltransferase: pgsA (J4P68_0011870).
  Phosphatidylglycerol => 1,2-Diacyl-sn-glycerol + 1,2-Diacyl-sn-glycerol. Phosphatidylglycerol + H2O <=> 1,2-Diacyl-sn-glycerol + sn-Glycerol 3-phosphate (R02027, EC 3.1.4.3). Catalysed by phospholipase C: J4P68_0002420.
  CDP-diacylglycerol + Phosphatidylglycerol => Cardiolipin. Phosphatidylglycerol + CDP-diacylglycerol <=> Cardiolipin + CMP (R02030, EC 2.7.8.41). Catalysed by cardiolipin synthase (CMP-forming): J4P68_0037305.
  CDP-diacylglycerol => Phosphatidylcholine. CDP-diacylglycerol + Choline <=> CMP + Phosphatidylcholine (R05794, EC 2.7.8.24). Catalysed by phosphatidylcholine synthase: J4P68_0039265.

## Other genes on the map
  J4P68_0012955: alpha/beta hydrolase [K01048; EC 3.1.1.5]

## Modules complete in this genome
  Phosphatidylcholine (PC) biosynthesis, PE => PC (M00091)
  Phosphatidylethanolamine (PE) biosynthesis, PA => PS => PE (M00093)
